Glycine and Serine Metabolism in Chryseobacterium formosense LMG 24722
Subsystem of EMBL GEMs Chryseobacterium formosense LMG 24722, a genome-scale metabolic model of Chryseobacterium formosense LMG 24722. It holds 8 reactions and 9 genes.
The model file names no subsystems; reactions are grouped by the subsystem or pathway that their identifiers have in BiGG, VMH, KEGG or MetaCyc, so a group may be only a fragment of its pathway.

1. D-serine dehydrogenase (DSERDHr)
   NADP+ + D-Serine <-> 2-Aminomalonate semialdehyde + H+ + NADPH  (cytosol)
   Genes: WP_034672908.1

2. L-serine dehydrogenase (LSERDHr), EC 1.1.1.276
   NADP+ + L-Serine <-> 2-Aminomalonate semialdehyde + H+ + NADPH  (cytosol)
   Genes: WP_034672908.1

3. Glycine hydroxymethyltransferase, reversible (GHMT2r), EC 2.1.2.1
   L-Serine + 5,6,7,8-Tetrahydrofolate <-> Glycine + H2O + 5,10-Methylenetetrahydrofolate  (cytosol)
   Genes: WP_034674491.1

4. Glycine C-acetyltransferase (GLYAT), EC 2.3.1.37
   Acetyl-CoA + Glycine <-> L-2-Amino-3-oxobutanoate + CoA  (cytosol)
   Genes: WP_034675989.1 or WP_034678669.1

5. Glycerate kinase (GLYCK2), EC 2.7.1.31
   ATP + (R)-Glycerate -> D-Glycerate 2-phosphate + ADP + H+  (cytosol)

6. Phosphoglycerate dehydrogenase (PGCD), EC 1.1.1.95
   3-Phospho-D-glycerate + NAD+ -> 3-Phosphohydroxypyruvate + H+ + NADH  (cytosol)
   Genes: WP_034672669.1 or WP_081874539.1

7. Phosphoserine transaminase (PSERT), EC 2.6.1.52
   3-Phosphohydroxypyruvate + L-Glutamate -> 2-Oxoglutarate + O-Phospho-L-serine  (cytosol)
   Genes: WP_034676541.1

8. L-serine deaminase (SERD_L), EC 4.3.1.19
   L-Serine -> Ammonium + Pyruvate  (cytosol)
   Genes: WP_034677598.1 or WP_034679369.1